# Vesicle trafficking > endocytic trafficking > ESCRT-mediated sorting > ESCRT-II complex

Organism: Citrus clementina
Source: MapMan bin assignment (PLAZA 5.0)

Vesicle trafficking > endocytic trafficking > ESCRT-mediated sorting > ESCRT-II complex > component VPS22 (1):
LOC18054447

Vesicle trafficking > endocytic trafficking > ESCRT-mediated sorting > ESCRT-II complex > component VPS25 (1):
- LOC18042651 (vacuolar protein sorting-associated protein 25)

Vesicle trafficking > endocytic trafficking > ESCRT-mediated sorting > ESCRT-II complex > component VPS36 (1):
LOC18051818

Identifier: 22.4.1.2
Parent bin: Vesicle trafficking > endocytic trafficking > ESCRT-mediated sorting
Child terms with annotated genes: Vesicle trafficking > endocytic trafficking > ESCRT-mediated sorting > ESCRT-II complex > component VPS22 (1); Vesicle trafficking > endocytic trafficking > ESCRT-mediated sorting > ESCRT-II complex > component VPS25 (1); Vesicle trafficking > endocytic trafficking > ESCRT-mediated sorting > ESCRT-II complex > component VPS36 (1)
